A KEGG organism pathway
Organism: Yersinia intermedia (Prokaryotes > Bacteria > Enterobacteria > Yersinia)
The steps and any description are KEGG's general ones. This genome's genes are matched to them by orthology.

Reactions:
3-Oxo-OPC8-CoA => OPC6-CoA. OPC6-CoA + Acetyl-CoA <=> CoA + 3-Oxo-OPC8-CoA (R07891, EC 2.3.1.16). Catalysed by acetyl-CoA acyltransferase: fadA (CH53_2070), fadI (CH53_439).
3-Oxo-OPC6-CoA => OPC4-CoA. OPC4-CoA + Acetyl-CoA <=> CoA + 3-Oxo-OPC6-CoA (R07895, EC 2.3.1.16). Catalysed by acetyl-CoA acyltransferase: fadA, fadI.
3-Oxo-OPC4-CoA => (+)-7-Isojasmonic acid CoA. (+)-7-Isojasmonic acid CoA + Acetyl-CoA <=> CoA + 3-Oxo-OPC4-CoA (R07899, EC 2.3.1.16). Catalysed by acetyl-CoA acyltransferase: fadA, fadI.
Phosphatidylcholine => (9Z,12Z,15Z)-Octadecatrienoic acid. Phosphatidylcholine + H2O <=> 1-Acyl-sn-glycero-3-phosphocholine + (9Z,12Z,15Z)-Octadecatrienoic acid (R07859, EC 3.1.1.4). Catalysed by phospholipase A1/A2: pldA (CH53_2008).
Phosphatidylcholine => (9Z,12Z,15Z)-Octadecatrienoic acid. Phosphatidylcholine + H2O <=> 2-Acyl-sn-glycero-3-phosphocholine + (9Z,12Z,15Z)-Octadecatrienoic acid (R07860, EC 3.1.1.32). Catalysed by phospholipase A1/A2: pldA.

Name of this pathway: alpha-Linolenic acid metabolism - Yersinia intermedia
KEGG pathway yin00592
Class: Metabolism > Lipid metabolism
